EMBL GEMs Pseudoxanthomonas suwonensis 11 1: Pentose phosphate pathway
Organism: Pseudoxanthomonas suwonensis 11 1
14 reactions and 12 genes.
The model file names no subsystems; reactions are grouped by the subsystem or pathway that their identifiers have in BiGG, VMH, KEGG or MetaCyc, so a group may be only a fragment of its pathway.

1. Glucose 6-phosphate dehydrogenase, EC 1.1.1.49
   D-Glucose 6-phosphate + NADP+ ⇌ 6-phospho-D-glucono-1,5-lactone + H+ + NADPH  (cytosol)
   Genes: WP_013534969.1

2. 6-phosphogluconolactonase, EC 3.1.1.31
   6-phospho-D-glucono-1,5-lactone + H2O → 6-Phospho-D-gluconate + H+  (cytosol)
   Genes: WP_013534967.1

3. 6-phosphogluconate dehydratase, EC 4.2.1.12
   6-Phospho-D-gluconate → 2-Dehydro-3-deoxy-D-gluconate 6-phosphate + H2O  (cytosol)
   Genes: WP_013534966.1

4. 2-dehydro-3-deoxy-phosphogluconate aldolase, EC 4.1.2.55
   2-Dehydro-3-deoxy-D-gluconate 6-phosphate → Glyceraldehyde 3-phosphate + Pyruvate  (cytosol)
   Genes: WP_013534965.1

5. Transaldolase, EC 2.2.1.2
   Glyceraldehyde 3-phosphate + Sedoheptulose 7-phosphate ⇌ D-Erythrose 4-phosphate + D-Fructose 6-phosphate  (cytosol)
   Genes: WP_013536064.1

6. Sedoheptulose 1,7-bisphosphate D-glyceraldehyde-3-phosphate-lyase, EC 4.1.2.13
   Sedoheptulose 1,7-bisphosphate ⇌ Dihydroxyacetone phosphate + D-Erythrose 4-phosphate  (cytosol)
   Genes: WP_081459289.1

7. Transketolase, EC 2.2.1.1
   D-Erythrose 4-phosphate + D-Xylulose 5-phosphate ⇌ D-Fructose 6-phosphate + Glyceraldehyde 3-phosphate  (cytosol)
   Genes: WP_041763817.1

8. Transketolase, EC 2.2.1.1
   Alpha-D-Ribose 5-phosphate + D-Xylulose 5-phosphate ⇌ Glyceraldehyde 3-phosphate + Sedoheptulose 7-phosphate  (cytosol)
   Genes: WP_041763817.1

9. Phosphofructokinase (s7p), EC 2.7.1.11
   ATP + Sedoheptulose 7-phosphate → ADP + H+ + Sedoheptulose 1,7-bisphosphate  (cytosol)
   Genes: WP_013536291.1

10. Phosphogluconate dehydrogenase, EC 1.1.1.44
   6-Phospho-D-gluconate + NADP+ → CO2 + NADPH + D-Ribulose 5-phosphate  (cytosol)
   Genes: WP_013536222.1

11. Ribulose 5-phosphate 3-epimerase, EC 5.1.3.1
   D-Ribulose 5-phosphate ⇌ D-Xylulose 5-phosphate  (cytosol)
   Genes: WP_013536162.1

12. Ribose-5-phosphate isomerase, EC 5.3.1.6
   Alpha-D-Ribose 5-phosphate ⇌ D-Ribulose 5-phosphate  (cytosol)
   Genes: WP_013536300.1

13. Glucose 6 phosphate isomerase, EC 5.3.1.9
   D-Glucose 6-phosphate ⇌ Beta D glucose 6 phosphate  (cytosol)
   Genes: WP_013534734.1

14. Beta-D-Glucose-6-phosphate NADP+ 1-oxoreductase, EC 1.1.1.49
   NADP+ + Beta D glucose 6 phosphate → 6-phospho-D-glucono-1,5-lactone + H+ + NADPH  (cytosol)
   Genes: WP_013534969.1